Cysteine Metabolism in Chlorogloeopsis fritschii PCC 6912
Subsystem of EMBL GEMs Chlorogloeopsis fritschii PCC 6912, a genome-scale metabolic model of Chlorogloeopsis fritschii PCC 6912. It holds 10 reactions and 12 genes.
The model file names no subsystems; reactions are grouped by the subsystem or pathway that their identifiers have in BiGG, VMH, KEGG or MetaCyc, so a group may be only a fragment of its pathway.

- Cys-Gly + H2O => L-Cysteine + Glycine in the cytosol. Alanyl aminopeptidase (cys-gly) (EC 3.4.13.18), encoded by WP_016874145.1 or WP_016874221.1 or WP_016879020.1.
- L-Cysteine => L-Alanine + Sulfur in the cytosol. Cysteine desulfurase, encoded by WP_016874145.1.
- 2-Oxoglutarate + L-Cysteine <=> L-Glutamate + Mercaptopyruvate in the cytosol. Cysteine transaminase (EC 2.6.1.3), encoded by WP_016878179.1.
- ATP + GTP + H2O + Sulfate => Adenosine 5'-phosphosulfate + GDP + Phosphate + Diphosphate in the cytosol. Sulfate adenyltransferase (EC 2.7.7.4), encoded by WP_016872459.1.
- Adenosine 5'-phosphosulfate + ATP => ADP + H+ + 3'-Phosphoadenylyl sulfate in the cytosol. Adenylyl-sulfate kinase (EC 2.7.1.25), encoded by WP_016875923.1.
- 3'-Phosphoadenylyl sulfate + Reduced thioredoxin => 2 H+ + Adenosine 3',5'-bisphosphate + Sulfite + Oxidized thioredoxin in the cytosol. Phosphoadenylyl-sulfate reductase (thioredoxin) (EC 1.8.4.8), encoded by WP_016879702.1.
- H2O + Adenosine 3',5'-bisphosphate => AMP + Phosphate in the cytosol. 3',5'-bisphosphate nucleotidase (EC 3.1.3.7), encoded by WP_016875711.1.
- Glutaredoxin (reduced) + 3'-Phosphoadenylyl sulfate => Glutaredoxin (oxidized) + 2 H+ + Adenosine 3',5'-bisphosphate + Sulfite in the cytosol. Phosphoadenylyl-sulfate reductase (glutaredoxin) (EC 1.8.4.8), encoded by WP_016872484.1.
- Acetyl-CoA + L-Serine <=> O-Acetyl-L-serine + Coenzyme A in the cytosol. Serine O-acetyltransferase (EC 2.3.1.30), encoded by WP_016874343.1.
- O-Acetyl-L-serine + Hydrogen sulfide => Acetate + L-Cysteine + H+ in the cytosol. Cysteine synthase (EC 2.5.1.65), encoded by WP_016875109.1 or WP_016879050.1.

Genes: WP_016875923.1, WP_016874145.1, WP_016874221.1, WP_016879020.1, WP_016875711.1, WP_016875109.1, WP_016879050.1, WP_016878179.1, WP_016879702.1, WP_016872484.1, WP_016872459.1, WP_016874343.1